Enterobacterial common antigen biosynthesis in Leminorella richardii

Class: Bacterial outer membrane biogenesis. Proteins placed by automatic annotation (unreviewed entries).

Member: dTDP-4-amino-4,6-dideoxygalactose transaminase (EC 2.6.1.59). Genes: arnB (NCTC12151_03586, A0A2X4UWN6)
  dTDP-4-amino-4,6-dideoxy-alpha-D-galactose + 2-oxoglutarate = dTDP-4-dehydro-6-deoxy-alpha-D-glucose + L-glutamate [RHEA:10368]
Member: UDP-N-acetylglucosamine 2-epimerase (non-hydrolyzing) (EC 5.1.3.14). Genes: wecB (NCTC12151_03591, A0A2X4UZI7)
  UDP-N-acetyl-alpha-D-glucosamine = UDP-N-acetyl-alpha-D-mannosamine [RHEA:17213]
Member: UDP-N-acetyl-D-mannosamine dehydrogenase (EC 1.1.1.336). Genes: ywqF (NCTC12151_03590, A0A2X4VBW8)
  UDP-N-acetyl-alpha-D-mannosamine + 2 NAD(+) + H2O = UDP-N-acetyl-alpha-D-mannosaminouronate + 2 NADH + 3 H(+) [RHEA:25780]
Member: UDP-N-acetylglucosamine--undecaprenyl-phosphate N-acetylglucosaminephosphotransferase (EC 2.7.8.33). Genes: wecA (NCTC12151_03593, A0A2X4UWP7)
  di-trans,octa-cis-undecaprenyl phosphate + UDP-N-acetyl-alpha-D-glucosamine = N-acetyl-alpha-D-glucosaminyl-di-trans,octa-cis-undecaprenyl diphosphate + UMP [RHEA:28090]
Member: lipopolysaccharide N-acetylmannosaminouronosyltransferase (EC 2.4.1.180). Genes: tagA (NCTC12151_03582, A0A2X4UZM2)
  UDP-N-acetyl-alpha-D-mannosaminouronate + N-acetyl-alpha-D-glucosaminyl-di-trans,octa-cis-undecaprenyl diphosphate = beta-D-ManNAcA-(1->4)-alpha-D-GlcNAc-di-trans,octa-cis-undecaprenyl diphosphate + UDP + H(+) [RHEA:28366]
Member: dTDP-4-amino-4,6-dideoxy-D-galactose acyltransferase (EC 2.3.1.210). Genes: wecD (NCTC12151_03587, A0A2X4V7W7)
  dTDP-4-amino-4,6-dideoxy-alpha-D-galactose + acetyl-CoA = dTDP-4-acetamido-4,6-dideoxy-alpha-D-galactose + CoA + H(+) [RHEA:34443]
Other members. Genes: wzyE (NCTC12151_03583, A0A2X4VBW1), wzxE (NCTC12151_03585, A0A2X4XW32), wzzE (NCTC12151_03592, A0A2X4Y715)
